# Multi-process regulation > calcium-dependent signalling > SnRK2-interacting calcium sensor activities > SCSsister-clade calcium sensor

Organism: Zostera marina
Source: MapMan bin assignment (PLAZA 5.0)

Genes assigned to this bin (1):
- Zosma06g24170

Identifier: 27.7.3.2
Parent bin: Multi-process regulation > calcium-dependent signalling > SnRK2-interacting calcium sensor activities
